Coenzyme F0 biosynthesis in Micromonospora zingiberis

Class: Cofactor biosynthesis. Proteins placed by automatic annotation (unreviewed entries).

Member: 5-amino-6-(D-ribitylamino)uracil--L-tyrosine 4-hydroxyphenyl transferase (EC 2.5.1.147); 7,8-didemethyl-8-hydroxy-5-deazariboflavin synthase (EC 4.3.1.32). Genes: E0H26_05065 (A0A4R0GVU8)
  5-amino-6-(D-ribitylamino)uracil + L-tyrosine + S-adenosyl-L-methionine = 5-amino-5-(4-hydroxybenzyl)-6-(D-ribitylimino)-5,6-dihydrouracil + 2-iminoacetate + 5'-deoxyadenosine + L-methionine + H(+) [RHEA:55200]
  5-amino-5-(4-hydroxybenzyl)-6-(D-ribitylimino)-5,6-dihydrouracil + S-adenosyl-L-methionine = 7,8-didemethyl-8-hydroxy-5-deazariboflavin + 5'-deoxyadenosine + L-methionine + NH4(+) + H(+) [RHEA:55204]
